# Bacterial chemotaxis - Borreliella spielmanii
KEGG pathway bspi02030
Organism: Borreliella spielmanii (Prokaryotes > Bacteria > Spirochaetota > Borreliella)
Derived from the reference map by orthology, which does not show that the pathway is active here.
Class: Cellular Processes > Cell motility

[Interactions and regulation (reference wiring, genes placed by orthology)]
  QIA25_03425 [cheA]/QIA25_03975 [cheA] activates QIA25_03345 [cheY]/QIA25_03440 [cheY]/QIA25_03990 [cheY] and QIA25_02645 [cheB]/QIA25_03430 [cheB] by phosphorylation.
  QIA25_02645 [cheB]/QIA25_03430 [cheB] activates and inhibits QIA25_03485 [mcp] group (QIA25_03485 [mcp], QIA25_03575 [mcp], QIA25_03580 [mcp], QIA25_04030 [mcp], QIA25_04035 [mcp]) by demethylation.
  QIA25_03485 [mcp] group activates the complex of QIA25_02145 [cheW]/QIA25_03415 [cheW]/QIA25_03980 [cheW] + QIA25_03425 [cheA]/QIA25_03975 [cheA].
  QIA25_03345 [cheY]/QIA25_03440 [cheY]/QIA25_03990 [cheY] acts indirectly on the complex of fliN + fliM + fliG/QIA25_01705 [fliG].
  The complex of fliN + fliM + fliG/QIA25_01705 [fliG] acts indirectly on the complex of QIA25_01995 [motA] + motB.
  cheD activates QIA25_03485 [mcp] group.
  QIA25_00810 [cheR]/QIA25_02640 [cheR] activates and inhibits QIA25_03485 [mcp] group by methylation.
  QIA25_03985 [cheX] inhibits QIA25_03345 [cheY]/QIA25_03440 [cheY]/QIA25_03990 [cheY] by dephosphorylation.
  fliN inhibits QIA25_03345 [cheY]/QIA25_03440 [cheY]/QIA25_03990 [cheY] by dephosphorylation.

[Genes]
  QIA25_03485: methyl-accepting chemotaxis protein [K03406]
  QIA25_03575: methyl-accepting chemotaxis protein [K03406]
  QIA25_03580: methyl-accepting chemotaxis protein [K03406]
  QIA25_04030: methyl-accepting chemotaxis protein [K03406]
  QIA25_04035: methyl-accepting chemotaxis protein [K03406]
  QIA25_03425: chemotaxis protein CheA [K03407; EC 2.7.13.3]
  QIA25_03975: chemotaxis protein CheA [K03407; EC 2.7.13.3]
  QIA25_02145: chemotaxis protein CheW [K03408]
  QIA25_03415: chemotaxis protein CheW [K03408]
  QIA25_03980: CheR family methyltransferase [K03408]
  QIA25_03345: response regulator [K03413]
  QIA25_03440: response regulator [K03413]
  QIA25_03990: response regulator [K03413]
  QIA25_03985: chemotaxis protein CheX [K03409]
  QIA25_02645: chemotaxis protein CheB [K03412; EC 3.1.1.61, 3.5.1.44]
  QIA25_03430: chemotaxis protein CheB [K03412; EC 3.1.1.61, 3.5.1.44]
  cheD (QIA25_03625): chemoreceptor glutamine deamidase CheD [K03411; EC 3.5.1.44]
  QIA25_00810: protein-glutamate O-methyltransferase [K00575; EC 2.1.1.80]
  QIA25_02640: protein-glutamate O-methyltransferase [K00575; EC 2.1.1.80]
  QIA25_01705: flagellar motor switch protein FliG [K02410]
  fliG (QIA25_02040): flagellar motor switch protein FliG [K02410]
  fliM (QIA25_01980): flagellar motor switch protein FliM [K02416]
  fliN (QIA25_01975): flagellar motor switch protein FliN [K02417]
  QIA25_01995: motility protein A [K02556]
  motB (QIA25_01990): flagellar motor protein MotB [K02557]
